Generation of precursor metabolites and energy

Organism: Corymbia citriodora
Source: Plant Reactome R-CCI-2961031; GO: generation of precursor metabolites and energy (GO:0006091)

Inferred computationally, by protein orthology, from the curated rice pathway; names of forms and residue numbers follow that pathway's proteins.

Part of: Metabolism and regulation
Contains the pathways:
- Mitochondrial pyruvate metabolism
- TCA cycle (plant)

Genes (sub-pathways included) (21): gene-BT93_A1070, gene-BT93_C0379, gene-BT93_C2509, gene-BT93_E1352, gene-BT93_E1690, gene-BT93_E1738, gene-BT93_F1385, gene-BT93_F2661, gene-BT93_F3167, gene-BT93_G0779, gene-BT93_G2432, gene-BT93_H0258, gene-BT93_H0438, gene-BT93_H2835, gene-BT93_H3823, gene-BT93_I0601, gene-BT93_I0764, gene-BT93_I1157, gene-BT93_J0149, gene-BT93_J0583, gene-BT93_J1886